Organism: Oryza sativa Japonica Group
Source: MapMan bin assignment (MapMan store resource 541)

Genes assigned to this bin (1):
- LOC4325105 (small ribosomal subunit protein mS80 (rPPR6))

MapMan bin: Protein biosynthesis > organelle machinery > mitochondrial ribosome biogenesis > small ribosomal subunit proteome > component mS80
Identifier: 17.6.1.3.30
Parent bin: Protein biosynthesis > organelle machinery > mitochondrial ribosome biogenesis > small ribosomal subunit proteome
